L-leucine biosynthesis in Micromonospora costi

Class: Amino-acid biosynthesis. Proteins placed by automatic annotation (unreviewed entries).

Sub-pathway: L-leucine from 3-methyl-2-oxobutanoate
Step 1 of 4: 2-isopropylmalate synthase (EC 2.3.3.13). Genes: leuA (D7193_21610, A0A3B0A2E7)
  3-methyl-2-oxobutanoate + acetyl-CoA + H2O = (2S)-2-isopropylmalate + CoA + H(+) [RHEA:21524]
Step 2 of 4: 3-isopropylmalate dehydratase (EC 4.2.1.33). Genes: leuC (D7193_05230, A0A3B0AB89), leuD (D7193_05225, A0A3B0AE05)
  (2R,3S)-3-isopropylmalate = (2S)-2-isopropylmalate [RHEA:32287]
Step 4 of 4: branched-chain-amino-acid transaminase (EC 2.6.1.42). Genes: D7193_05330 (A0A3B0AC83)
  L-valine + 2-oxoglutarate = 3-methyl-2-oxobutanoate + L-glutamate [RHEA:24813]
  L-leucine + 2-oxoglutarate = 4-methyl-2-oxopentanoate + L-glutamate [RHEA:18321]
  L-isoleucine + 2-oxoglutarate = (S)-3-methyl-2-oxopentanoate + L-glutamate [RHEA:24801]
